Phosphatidylethanolamine biosynthesis in Chitinophaga polysaccharea

Class: Phospholipid metabolism. Proteins placed by automatic annotation (unreviewed entries).

Sub-pathway: phosphatidylethanolamine from CDP-diacylglycerol
Step 2 of 2: phosphatidylserine decarboxylase (EC 4.1.1.65). Genes: psd (FHW36_101708, A0A561Q338)
  a 1,2-diacyl-sn-glycero-3-phospho-L-serine + H(+) = a 1,2-diacyl-sn-glycero-3-phosphoethanolamine + CO2 [RHEA:20828]
